L-valine degradation in Nitratireductor basaltis

Class: Amino-acid degradation. Proteins placed by automatic annotation (unreviewed entries).

Member: 3-hydroxyisobutyrate dehydrogenase (EC 1.1.1.31). Genes: EL18_00813 (A0A084UA08)
  3-hydroxy-2-methylpropanoate + NAD(+) = 2-methyl-3-oxopropanoate + NADH + H(+) [RHEA:17681]
